Organism: Suhomyces tanzawaensis NRRL Y-17324. Proteins placed by automatic annotation (unreviewed entries).

Sub-pathway: L-homoserine from L-aspartate
Step 2 of 3: aspartate-semialdehyde dehydrogenase (EC 1.2.1.11). Genes: CANTADRAFT_89387 (A0A1E4SJS4)
  L-aspartate 4-semialdehyde + phosphate + NADP(+) = 4-phospho-L-aspartate + NADPH + H(+) [RHEA:24284]
Step 3 of 3: homoserine dehydrogenase (EC 1.1.1.3). Genes: CANTADRAFT_308154 (A0A1E4SD47)
  L-homoserine + NADP(+) = L-aspartate 4-semialdehyde + NADPH + H(+) [RHEA:15761]

Not placed at a step:
Other members. Genes: CANTADRAFT_25678 (A0A1E4SK18)

Pathway: L-methionine biosynthesis via de novo pathway (amino-acid biosynthesis) in Suhomyces tanzawaensis NRRL Y-17324.
